RNA biosynthesis > transcriptional regulation > transcription factor (bHLH)
Marchantia polymorpha, MapMan bin assignment (MapMan store resource 538)

Identifier: 15.5.30
Parent bin: RNA biosynthesis > transcriptional regulation

Genes assigned to this bin (52):
- mapoly0001s0259
- mapoly0012s0026
- mapoly0012s0202
- mapoly0013s0167
- mapoly0015s0001
- mapoly0015s0003
- mapoly0016s0110
- mapoly0018s0018
- mapoly0021s0100
- mapoly0021s0101
- mapoly0024s0106
- mapoly0025s0044
- mapoly0028s0058
- mapoly0028s0060
- mapoly0028s0062
- mapoly0028s0100
- mapoly0028s0101
- mapoly0029s0130
- mapoly0029s0135
- mapoly0030s0141
- mapoly0031s0072
- mapoly0031s0074
- mapoly0031s0075
- mapoly0031s0076
- mapoly0031s0161
- mapoly0034s0053
- mapoly0035s0146
- mapoly0037s0007
- mapoly0038s0058
- mapoly0039s0003
- mapoly0039s0059
- mapoly0039s0068
- mapoly0040s0112
- mapoly0048s0099
- mapoly0054s0021
- mapoly0055s0052
- mapoly0072s0077
- mapoly0072s0080
- mapoly0073s0051
- mapoly0073s0059
- mapoly0091s0008
- mapoly0098s0046
- mapoly0100s0033
- mapoly0114s0037
- mapoly0124s0021
- mapoly0126s0029
- mapoly0150s0015
- mapoly0150s0016
- mapoly0174s0004
- mapoly0232s0001
- mapoly0502s0001
- mapolyy_b0018
